# Photosynthesis > photophosphorylation > ATP synthase complex > membrane CF0 subcomplex

Organism: Salvia bowleyana
Source: MapMan bin assignment (PLAZA 5.0)

Photosynthesis > photophosphorylation > ATP synthase complex > membrane CF0 subcomplex > subunit a (1):
- SalBow1G2877

Identifier: 1.1.9.1
Parent bin: Photosynthesis > photophosphorylation > ATP synthase complex
Child terms with annotated genes: Photosynthesis > photophosphorylation > ATP synthase complex > membrane CF0 subcomplex > subunit a (1)
